Organism: Gemmobacter megaterium. Proteins placed by automatic annotation (unreviewed entries).

Member: L-erythrulose-1-phosphate isomerase (EC 5.3.1.33). Genes: tpiA (SAMN05421774_11631, A0A1N7QMZ7)
  L-erythrulose 1-phosphate = D-erythrulose 4-phosphate [RHEA:49588]

Pathway: erythritol degradation (carbohydrate metabolism) in Gemmobacter megaterium.
